EMBL GEMs Leptospira broomii serovar Hurstbridge str 5399: Reactions with no subsystem
Organism: Leptospira broomii serovar Hurstbridge str 5399
20 reactions and 16 genes.

1. Alcohol dehydrogenase (propanol) (ALCD3), EC 1.1.1.202
   NAD+ + 1-Propanol <=> H+ + NADH + Propanal  (cytosol)
   Genes: WP_010569316.1

2. Arsenate reductase (thioredoxin) (ASR2), EC 1.20.4.4
   Arsenate + Reduced thioredoxin => Arsenite + H2O + Oxidized thioredoxin  (cytosol)
   Genes: WP_010568731.1

3. 4 carboxymuconolactone decarboxylase (CMLDC), EC 4.1.1.44
   4-Carboxymuconolactone => CO2 + H+ + 5-Oxo-4,5-dihydrofuran-2-acetate  (cytosol)
   Genes: WP_010570256.1

4. Oxygen Independent coproporphyrinogen-III oxidase (CPPPGOAN2_1)
   2 S-Adenosyl-L-methionine + Coproporphyrinogen III + 2 NADPH + 2 Ferredoxin (oxidized form 4:2) => 2 CO2 + 2 5'-Deoxyadenosine + 2 H+ + 2 L-Methionine + 2 NADP+ + Protoporphyrinogen IX + 2 Ferredoxin (reduced form 4:2)  (cytosol)
   Genes: WP_010569480.1

5. Pyruvate synthase (POR_2)
   CoA + Pyruvate + Ferredoxin (oxidized form 4:2) <=> Acetyl-CoA + CO2 + H+ + Ferredoxin (reduced form 4:2)  (cytosol)
   Genes: WP_010571293.1

6. Hydroxymethylglutaryl CoA synthase (ir) (HMGCOASi), EC 2.3.3.10
   Acetoacetyl-CoA + Acetyl-CoA + H2O => CoA + H+ + Hydroxymethylglutaryl CoA  (cytosol)

7. Biomass reaction (Growth)
   0.000215957 10-Formyltetrahydrofolate + 0.497466 L-Alanine + 0.000215957 S-Adenosyl-L-methionine + 0.286451 L-Arginine + 0.233442 L-Asparagine + 0.233442 L-Aspartate + 52.4155 ATP + 0.00504062 Calcium + 0.00504062 Chloride + 0.000557809 CoA + 9.68419e-05 Co2+ + 0.129292 CTP + 0.000686609 Cu2+ + 0.0886878 L-Cysteine + 0.0253397 DATP + 0.0261638 DCTP + 0.0261638 DGTP + 0.0253397 DTTP + 0.000215957 FAD + 0.00650293 Fe2+ + 0.00756142 Fe3+ + 0.254849 L-Glutamine + 0.254849 L-Glutamate + 0.59329 Glycine + 0.208303 GTP + 47.0666 H2O + 0.0917461 L-Histidine + 0.281354 L-Isoleucine + 0.189029 Potassium + 0.436303 L-Leucine + 0.332324 L-Lysine + 0.148832 L-Methionine + 0.00840103 Magnesium + 0.000215957 5,10-Methylenetetrahydrofolate + 0.000669178 Mn2+ + 9.68419e-05 Menaquinol 8 + 0.00177318 NAD+ + 0.000432883 NADP+ + 0.179414 L-Phenylalanine + 0.214074 L-Proline + 0.000215957 Pyridoxal 5'-phosphate + 0.000215957 Riboflavin + 0.208977 L-Serine + 0.004201 Sulfate + 0.000215957 5,6,7,8-Tetrahydrofolate + 0.000215957 Thiamine diphosphate + 0.245675 L-Threonine + 0.0550478 L-Tryptophan + 0.133541 L-Tyrosine + 0.0968419 Undecaprenyl-diphospho-N-acetylmuramoyl-(N-acetylglucosamine)-L-ala-D-glu-meso-2,6-diaminopimeloyl-D-ala-D-ala + 0.139553 UTP + 0.409798 L-Valine + 0.000330231 Zinc => 52.2462 ADP + 52.2462 H+ + 52.242 Phosphate + 0.749462 Diphosphate  (cytosol)

8. Cysteine transaminase irreversible (CYSTAi), EC 2.6.1.3
   L-Glutamate + Mercaptopyruvate => 2-Oxoglutarate + L-Cysteine  (cytosol)
   Genes: WP_010569287.1

9. SCYSSL (SCYSSL_1)
   2 Reduced glutathione + S-Sulfo-L-cysteine <=> L-Cysteine + Oxidized glutathione + H+ + Sulfite  (cytosol)

10. 3 hydroxyacyl CoA dehydratase  3 hydroxydodecanoyl CoA (ECOAH5_2)
   (S)-3-Hydroxydodecanoyl-CoA <=> H2O + Trans Dodec 2 enoyl CoA  (cytosol)
   Genes: WP_010568694.1 or WP_010571466.1

11. NAD(P)H-flavin oxidoreductase (FLDO), EC 1.5.1.39
   Reduced FMN + NADP+ => FMN + H+ + NADPH  (cytosol)

12. Glutaredoxin reductase (GRXR), EC 1.8.4.2
   Glutaredoxin (oxidized) + 2 Reduced glutathione => Glutaredoxin (reduced) + Oxidized glutathione  (cytosol)
   Genes: WP_010569882.1

13. Glutathione peroxidase (GTHPe_1)
   Oxidized glutathione + 2 H2O <=> 2 Reduced glutathione + Hydrogen peroxide  (extracellular space)
   Genes: WP_010571401.1

14. 3 hydroxyacyl CoA dehydrogenase  acetoacetyl CoA (HACD1_2)
   Acetoacetyl-CoA + H+ + NADH <=> NAD+ + S 3 Hydroxybutyryl CoA  (cytosol)
   Genes: WP_010571680.1

15. 3 hydroxyacyl CoA dehydratase  3 hydroxybutanoyl CoA (ECOAH1_2)
   S 3 Hydroxybutyryl CoA <=> Crotonoyl-CoA + H2O  (cytosol)
   Genes: WP_010568694.1 or WP_010571466.1

16. HOPNTAL3, EC 4.1.3.39
   4-Hydroxy-2-oxopentanoate => Acetaldehyde + Pyruvate  (cytosol)
   Genes: WP_010569158.1

17. Acetohydroxy acid isomeroreductase (KARA1i), EC 1.1.1.86
   (S)-2-Acetolactate + H+ + NADPH => (R)-2,3-Dihydroxy-3-methylbutanoate + NADP+  (cytosol)
   Genes: WP_010571599.1

18. Nicotinate phosphoribosyltransferase (NCTPPRT)
   Nicotinate D-ribonucleotide + Diphosphate <=> H+ + Nicotinate + 5-Phospho-alpha-D-ribose 1-diphosphate  (cytosol)

19. Phosphoglycerate kinase (PGK_1)
   3-Phospho-D-glyceroyl phosphate + ADP <=> 3-Phospho-D-glycerate + ATP  (cytosol)
   Genes: WP_040910921.1

20. Phosphoglycerate mutase (PGM_1), EC 5.4.2.12
   3-Phospho-D-glycerate <=> D-Glycerate 2-phosphate  (cytosol)
   Genes: WP_010571199.1 or WP_010571816.1